2-deoxy-D-ribose 1-phosphate degradation in Carnobacterium divergens DSM 20623

Class: Carbohydrate degradation. Proteins placed by automatic annotation (unreviewed entries).

Sub-pathway: D-glyceraldehyde 3-phosphate and acetaldehyde from 2-deoxy-alpha-D-ribose 1-phosphate
Step 2 of 2: deoxyribose-phosphate aldolase (EC 4.1.2.4). Genes: deoC (IV74_GL001789, A0A0R2HMR3), deoC (IV74_GL000065, A0A0R2HXT0)
  2-deoxy-D-ribose 5-phosphate = D-glyceraldehyde 3-phosphate + acetaldehyde [RHEA:12821]
